Thermococcus sp. 4557
=====================

Carbohydrate-active enzymes of this genome, by CAZy family (locus or protein name [GenBank protein]).
Taxonomy ID: 1042877
Lineage: cellular organisms; Archaea; Methanobacteriati; Methanobacteriota; Thermococci; Thermococcales; Thermococcaceae; Thermococcus; unclassified Thermococcus
Glycoside Hydrolases (GH) in 13 proteins; GlycosylTransferases (GT) in 21 proteins; Carbohydrate-Binding Modules (CBM) in 3 proteins

GH1
  GQS_08845 [AEK73663.1]
GH13
  GQS_07090 [AEK73316.1]
  GQS_08270 [AEK73548.1]
GH39
  GQS_09775 [AEK73849.1]
GH57
  GQS_06735 [AEK73245.1]
  GQS_04430 [AEK72787.1]
  GQS_06225 [AEK73143.1]
  GQS_08855 [AEK73665.1]
  GQS_06130 [AEK73124.1]
GH122
  GQS_07840 [AEK73464.1]
GH130
  GQS_09520 [AEK73798.1]
GH176
  GQS_09525 [AEK73799.1]
GT2
  GQS_01290 [AEK72160.1]
  GQS_08670 [AEK73628.1]
  GQS_06840 [AEK73266.1]
  GQS_05565 [AEK73014.1]
  GQS_01955 [AEK72292.1]
  GQS_06080 [AEK73114.1]
  GQS_06820 [AEK73262.1]
  GQS_06830 [AEK73264.1]
  GQS_10380 [AEK73969.1]
GT4
  GQS_03125 [AEK72526.1]
  GQS_05960 [AEK73090.1]
  GQS_06075 [AEK73113.1]
  GQS_06085 [AEK73115.1]
  GQS_09115 [AEK73717.1]
  GQS_10125 [AEK73918.1]
GT5
  GQS_06195 [AEK73137.1]
GT35
  GQS_03805 [AEK72662.1]
GT66
  GQS_05995 [AEK73097.1]
  GQS_06090 [AEK73116.1]
  GQS_01010 [AEK72105.1]
GT81
  GQS_09540 [AEK73802.1]
CBM48+CBM34+GH13
  GQS_06205 (fragment) [AEK73139.1]
CBM96
  GQS_01815 [AEK72265.1]